# Glyoxylate and dicarboxylate metabolism - Mycolicibacterium hassiacum
KEGG pathway mhas00630
Organism: Mycolicibacterium hassiacum (Prokaryotes > Bacteria > Actinomycetota > Mycolicibacterium)
Projected from a reference pathway through KEGG orthologs, so not all of it need apply to this organism.
Class: Metabolism > Carbohydrate metabolism

Glyoxylate cycle (module M00012, complete in this genome)
(1) Acetyl-CoA + Oxaloacetate <=> Citrate. Citrate + CoA <=> Acetyl-CoA + H2O + Oxaloacetate (R00351, EC 2.3.3.1). Catalysed by citrate synthase: gltA2 (MHAS_03499), citA (MHAS_03503).
(2) Citrate <=> cis-Aconitate. Citrate <=> cis-Aconitate + H2O (R01325, EC 4.2.1.3). Catalysed by aconitate hydratase: acnA (MHAS_02118).
(3) cis-Aconitate <=> Isocitrate. Isocitrate <=> cis-Aconitate + H2O (R01900, EC 4.2.1.3). Catalysed by aconitate hydratase: acnA.
(4) Isocitrate => Glyoxylate. Isocitrate <=> Succinate + Glyoxylate (R00479, EC 4.1.3.1). Catalysed by isocitrate/methylisocitrate lyase: aceAb (MHAS_01915), icl1 (MHAS_04829).
(5) Acetyl-CoA + Glyoxylate <=> (S)-Malate. (S)-Malate + CoA <=> Acetyl-CoA + H2O + Glyoxylate (R00472, EC 2.3.3.9). Catalysed by malate synthase: glcB (MHAS_01811).
(6) (S)-Malate <=> Oxaloacetate. (S)-Malate + NAD+ <=> Oxaloacetate + NADH + H+ (R00342, EC 1.1.1.37). Catalysed by malate dehydrogenase: mdh (MHAS_02813).

Propanoyl-CoA metabolism, propanoyl-CoA => succinyl-CoA (module M00741, complete in this genome)
(1) Propanoyl-CoA => (S)-Methylmalonyl-CoA. ATP + Propanoyl-CoA + HCO3- <=> ADP + Orthophosphate + (S)-Methylmalonyl-CoA (R01859, EC 6.4.1.3). Catalysed by acetyl-CoA/propionyl-CoA/long-chain acyl-CoA carboxylase, biotin carboxylase, biotin carboxyl carrier protein: accA1_1 (MHAS_00484); acetyl-CoA/propionyl-CoA carboxylase carboxyl transferase subunit: accD6 (MHAS_01447); propionyl-CoA/long-chain acyl-CoA carboxylase carboxyl transferase subunit: accD5_1 (MHAS_00490); acyl-CoA carboxylase epsilon subunit: MHAS_00489.
(2) (S)-Methylmalonyl-CoA => (R)-Methylmalonyl-CoA. (R)-Methylmalonyl-CoA <=> (S)-Methylmalonyl-CoA (R02765, EC 5.1.99.1). Catalysed by methylmalonyl-CoA/ethylmalonyl-CoA epimerase: MHAS_02682.
(3) (R)-Methylmalonyl-CoA <=> Succinyl-CoA (R00833, EC 5.4.99.2). Catalysed by methylmalonyl-CoA mutase: mutB (MHAS_02102), mutA (MHAS_02103); methylmalonyl-CoA mutase, N-terminal domain: scpA_2 (MHAS_02646); methylmalonyl-CoA mutase, C-terminal domain: MHAS_02645.

Further reactions
* Acetyl-CoA => Acetoacetyl-CoA. 2 Acetyl-CoA <=> CoA + Acetoacetyl-CoA (R00238, EC 2.3.1.16, 2.3.1.9). Catalysed by acetyl-CoA C-acetyltransferase: thlA (MHAS_00806), fadA_1 (MHAS_00818), MHAS_01837, fadA_2 (MHAS_02227), MHAS_02681, fadA_6 (MHAS_02956), pcaF_1 (MHAS_03069), fadA_8 (MHAS_03250), MHAS_03379, fadA_9 (MHAS_03546), MHAS_03709, pcaF_4 (MHAS_04290), fadI_4 (MHAS_04577).
* (2S)-Ethylmalonyl-CoA <=> (2R)-Ethylmalonyl-CoA (R09979, EC 5.1.99.1). Catalysed by methylmalonyl-CoA/ethylmalonyl-CoA epimerase: MHAS_02682.
* 2-Phosphoglycolate => Glycolate. 2-Phosphoglycolate + H2O <=> Glycolate + Orthophosphate (R01334, EC 3.1.3.18). Catalysed by phosphoglycolate phosphatase: MHAS_01465.
* Glycolate + Oxygen <=> Glyoxylate + Hydrogen peroxide (R00475, EC 1.1.3.15). Catalysed by glycolate dehydrogenase FAD-linked subunit: MHAS_02793.
* Hydrogen peroxide => Oxygen. 2 Hydrogen peroxide <=> Oxygen + 2 H2O (R00009, EC 1.11.1.6). Catalysed by catalase: katE (MHAS_01937).
* Glycine => L-Serine. 5,10-Methylenetetrahydrofolate + Glycine + H2O <=> Tetrahydrofolate + L-Serine (R00945, EC 2.1.2.1). Catalysed by glycine hydroxymethyltransferase: glyA (MHAS_03228).
* Glycine => Ammonia. Glycine + Tetrahydrofolate + NAD+ <=> 5,10-Methylenetetrahydrofolate + Ammonia + CO2 + NADH + H+ (R01221, EC 1.4.1.27). Catalysed by glycine cleavage system P protein (glycine dehydrogenase): gcvP (MHAS_01808); dihydrolipoyl dehydrogenase: lpdC (MHAS_04823); glycine cleavage system T protein (aminomethyltransferase): gcvT_1 (MHAS_01497), gcvT_2 (MHAS_01948); glycine cleavage system H protein: gcvH (MHAS_01803).
* 2-Oxoglutarate + Glyoxylate => 2-Hydroxy-3-oxoadipate. 2-Hydroxy-3-oxoadipate + CO2 <=> 2-Oxoglutarate + Glyoxylate (R00474, EC 2.2.1.5). Catalysed by multifunctional 2-oxoglutarate metabolism enzyme: kgd (MHAS_02805).
* Glycolate => Glyoxylate. Glycolate + Acceptor <=> Glyoxylate + Reduced acceptor (R00476, EC 1.1.99.14). Catalysed by glycolate dehydrogenase FAD-linked subunit: MHAS_02793.
* L-Glutamate => L-Glutamine. ATP + L-Glutamate + Ammonia <=> ADP + Orthophosphate + L-Glutamine (R00253, EC 6.3.1.2). Catalysed by glutamine synthetase: MHAS_00066, MHAS_00121, ipuC_1 (MHAS_01335), glnA_1 (MHAS_01480), glnA_2 (MHAS_01485), glnA_3 (MHAS_01859), ipuC_2 (MHAS_02449), MHAS_03922.
* D-Glycerate <=> 2-Hydroxy-3-oxopropanoate. D-Glycerate + NAD+ <=> 2-Hydroxy-3-oxopropanoate + NADH + H+ (R01745, EC 1.1.1.60). Catalysed by 2-hydroxy-3-oxopropionate reductase: garR_1 (MHAS_00116).
* D-Glycerate <=> 2-Hydroxy-3-oxopropanoate. D-Glycerate + NADP+ <=> 2-Hydroxy-3-oxopropanoate + NADPH + H+ (R01747, EC 1.1.1.60). Catalysed by 2-hydroxy-3-oxopropionate reductase: garR_1.
* D-Glycerate => 2-Phospho-D-glycerate. D-Glycerate + ATP <=> 2-Phospho-D-glycerate + ADP (R08572, EC 2.7.1.165). Catalysed by glycerate 2-kinase: garK (MHAS_02537).
* Acetate => Acetyl-CoA. ATP + Acetate + CoA <=> AMP + Diphosphate + Acetyl-CoA (R00235, EC 6.2.1.1). Catalysed by acetyl-CoA synthetase: acsA_3 (MHAS_03864), acsA_4 (MHAS_04030), acsA_5 (MHAS_04054).
* N-Formylderivatives => Formate. 10-Formyltetrahydrofolate + H2O <=> Formate + Tetrahydrofolate (R00944, EC 3.5.1.10). Catalysed by formyltetrahydrofolate deformylase: purU (MHAS_00801).

Compounds on the reference map, across all species
Oxygen; CO2; Ammonia; Pyruvate; Acetyl-CoA; L-Glutamate; 2-Oxoglutarate; Hydrogen peroxide; Acetate; Oxaloacetate; Glycine; Succinate; Glyoxylate; Formate; L-Glutamine; L-Serine; Succinyl-CoA; Propanoyl-CoA; Glycerone phosphate; Butanoyl-CoA; (S)-Malate; Citrate; Glycolate; Hydroxypyruvate; 3-Phospho-D-glycerate; Oxalate; D-Glycerate; Glycolaldehyde; Isocitrate; Oxalyl-CoA; Acetoacetyl-CoA; cis-Aconitate; meso-Tartaric acid; 2-Phospho-D-glycerate; (S)-Methylmalonyl-CoA; Formyl-CoA; Crotonoyl-CoA; Pentanoyl-CoA; (R,R)-Tartaric acid; Dihydroxyfumarate; 2-Phosphoglycolate; 4-Hydroxy-2-oxoglutarate; 2-Hydroxy-3-oxopropanoate; D-Ribulose 1,5-bisphosphate; (R)-Methylmalonyl-CoA; Ethylene glycol; Mesaconate; 3-Ethylmalate; 3-Oxalomalate; 3-Propylmalate; Formyl phosphate; 2-Hydroxy-3-oxoadipate; 2-Hydroxy-3-oxosuccinate; trans-2,3-Epoxysuccinate; (R)-3-Hydroxybutanoyl-CoA; L-threo-3-Methylaspartate; L-Malyl-CoA; L-erythro-3-Methylmalyl-CoA; 2-Methylfumaryl-CoA; N-Formylderivatives; (2S)-Ethylmalonyl-CoA; (2S)-Methylsuccinyl-CoA; (2R)-Ethylmalonyl-CoA; D-Ribulose 1-phosphate

Modules complete in this genome
* Glyoxylate cycle (M00012)
* Propanoyl-CoA metabolism, propanoyl-CoA => succinyl-CoA (M00741)
* Glycine cleavage system (M00621)

Related pathways
* Glycolysis / Gluconeogenesis; Citrate cycle (TCA cycle); Pentose phosphate pathway; Fatty acid degradation; Purine metabolism; Alanine, aspartate and glutamate metabolism; Glycine, serine and threonine metabolism; Pyruvate metabolism; Carbon fixation by Calvin cycle; Vitamin B6 metabolism; Nitrogen metabolism
